Fatty acid synthesis in Photobacterium phosphoreum (part 2 of 2)
Subsystem of Photobacterium_phosphoreum_A12_bc58_testmultiplegenomes (TheMEMOLab/SalmonMicrobialGenomeAtlas_SMGA), a genome-scale metabolic model of Photobacterium phosphoreum. It holds 83 reactions and 34 genes.

45. 3-hydroxyacyl-CoA dehydrogenase (3-oxohexanoyl-CoA) (HACD2), EC 1.1.1.211, 1.1.1.35
   3-Oxohexanoyl-CoA + H+ + NADH <-> (S)-3-Hydroxyhexanoyl-CoA + NAD+  (cytosol)
   Genes: Photobacterium_phosphoreum_A12_bc58__testmultiplegenomes.RAST.CDS.1548 or Photobacterium_phosphoreum_A12_bc58__testmultiplegenomes.RAST.CDS.1547 or Photobacterium_phosphoreum_A12_bc58__testmultiplegenomes.RAST.CDS.1549 or Photobacterium_phosphoreum_A12_bc58__testmultiplegenomes.RAST.CDS.599

46. 3-hydroxyadipyl-CoA dehydrogenase (NADH) (HADPCOADH3), EC 1.1.1.157, 1.1.1.35
   (3S)-3-Hydroxyadipyl-CoA + NAD+ -> H+ + NADH + 3-Oxoadipyl-CoA  (cytosol)
   Genes: Photobacterium_phosphoreum_A12_bc58__testmultiplegenomes.RAST.CDS.599 or Photobacterium_phosphoreum_A12_bc58__testmultiplegenomes.RAST.CDS.1548 or Photobacterium_phosphoreum_A12_bc58__testmultiplegenomes.RAST.CDS.1549 or Photobacterium_phosphoreum_A12_bc58__testmultiplegenomes.RAST.CDS.1547

47. beta-ketoacyl-ACP synthase (KAS14), EC 2.3.1.-, 2.3.1.179, 2.3.1.180
   Acetyl-ACP + H+ + Malonyl-[acyl-carrier protein] -> acyl carrier protein + Acetoacetyl-ACP + CO2  (cytosol)
   Genes: Photobacterium_phosphoreum_A12_bc58__testmultiplegenomes.RAST.CDS.3101 or (Photobacterium_phosphoreum_A12_bc58__testmultiplegenomes.RAST.CDS.4064 or Photobacterium_phosphoreum_A12_bc58__testmultiplegenomes.RAST.CDS.4065) or (Photobacterium_phosphoreum_A12_bc58__testmultiplegenomes.RAST.CDS.2879 or Photobacterium_phosphoreum_A12_bc58__testmultiplegenomes.RAST.CDS.3517) or Photobacterium_phosphoreum_A12_bc58__testmultiplegenomes.RAST.CDS.4068 or Photobacterium_phosphoreum_A12_bc58__testmultiplegenomes.RAST.CDS.4083

48. acyl-[acyl-carrier-protein] synthetase  (n-C14:1) (AACPS2), EC 6.2.1.20
   acyl carrier protein + ATP + tetradecenoate (n-C14:1) -> AMP + Diphosphate + cis-tetradec-7-enoyl-[acyl-carrier protein] (n-C14:1)  (cytosol)
   Genes: Photobacterium_phosphoreum_A12_bc58__testmultiplegenomes.RAST.CDS.2880 or Photobacterium_phosphoreum_A12_bc58__testmultiplegenomes.RAST.CDS.4080 or Photobacterium_phosphoreum_A12_bc58__testmultiplegenomes.RAST.CDS.4079

49. acyl-[acyl-carrier-protein] synthetase  (n-C16:0) (AACPS3), EC 6.2.1.20
   acyl carrier protein + ATP + Hexadecanoate (n-C16:0) -> AMP + Palmitoyl-ACP (n-C16:0ACP) + Diphosphate  (cytosol)
   Genes: Photobacterium_phosphoreum_A12_bc58__testmultiplegenomes.RAST.CDS.3058 or Photobacterium_phosphoreum_A12_bc58__testmultiplegenomes.RAST.CDS.3059 or Photobacterium_phosphoreum_A12_bc58__testmultiplegenomes.RAST.CDS.3060 or Photobacterium_phosphoreum_A12_bc58__testmultiplegenomes.RAST.CDS.4459 or Photobacterium_phosphoreum_A12_bc58__testmultiplegenomes.RAST.CDS.4460

50. 3-oxoacyl-[acyl-carrier-protein] synthase (n-C18:0) (3OAS180), EC 2.3.1.41
   H+ + Malonyl-[acyl-carrier protein] + Palmitoyl-ACP (n-C16:0ACP) -> 3-Oxooctadecanoyl-[acyl-carrier protein] + acyl carrier protein + CO2  (cytosol)
   Genes: Photobacterium_phosphoreum_A12_bc58__testmultiplegenomes.RAST.CDS.3101 or (Photobacterium_phosphoreum_A12_bc58__testmultiplegenomes.RAST.CDS.3517 or Photobacterium_phosphoreum_A12_bc58__testmultiplegenomes.RAST.CDS.2879) or Photobacterium_phosphoreum_A12_bc58__testmultiplegenomes.RAST.CDS.4068 or Photobacterium_phosphoreum_A12_bc58__testmultiplegenomes.RAST.CDS.4083

51. 3-oxoacyl-[acyl-carrier-protein] reductase (n-C18:0) (3OAR180), EC 1.1.1.100
   3-Oxooctadecanoyl-[acyl-carrier protein] + H+ + NADPH <-> (R)-3-Hydroxyoctadecanoyl-[acyl-carrier protein] + NADP+  (cytosol)
   Genes: Photobacterium_phosphoreum_A12_bc58__testmultiplegenomes.RAST.CDS.2881 or Photobacterium_phosphoreum_A12_bc58__testmultiplegenomes.RAST.CDS.2882

52. 3-hydroxyacyl-[acyl-carrier-protein] dehydratase (n-C18:0) (3HAD180), EC 2.3.1.-, 4.2.1.-, 4.2.1.61
   (R)-3-Hydroxyoctadecanoyl-[acyl-carrier protein] -> H2O + trans-octadec-2-enoyl-[acyl-carrier protein]  (cytosol)
   Genes: Photobacterium_phosphoreum_A12_bc58__testmultiplegenomes.RAST.CDS.3353 or Photobacterium_phosphoreum_A12_bc58__testmultiplegenomes.RAST.CDS.3354

53. acyl-[acyl-carrier-protein] synthetase  (n-C16:1) (AACPS4)
   acyl carrier protein + ATP + Hexadecenoate (n-C16:1) -> AMP + cis-hexadec-9-enoyl-[acyl-carrier protein] (n-C16:1) + Diphosphate  (cytosol)
   Genes: (Photobacterium_phosphoreum_A12_bc58__testmultiplegenomes.RAST.CDS.3058 or Photobacterium_phosphoreum_A12_bc58__testmultiplegenomes.RAST.CDS.4460 or Photobacterium_phosphoreum_A12_bc58__testmultiplegenomes.RAST.CDS.4459 or Photobacterium_phosphoreum_A12_bc58__testmultiplegenomes.RAST.CDS.3060 or Photobacterium_phosphoreum_A12_bc58__testmultiplegenomes.RAST.CDS.3059) or (Photobacterium_phosphoreum_A12_bc58__testmultiplegenomes.RAST.CDS.2880 or Photobacterium_phosphoreum_A12_bc58__testmultiplegenomes.RAST.CDS.4079 or Photobacterium_phosphoreum_A12_bc58__testmultiplegenomes.RAST.CDS.4080)

54. acyl-[acyl-carrier-protein] synthetase  (n-C12:0) (AACPS7), EC 6.2.1.
   acyl carrier protein + ATP + laurate -> AMP + Dodecanoyl-ACP (n-C12:0ACP) + Diphosphate  (cytosol)
   Genes: (Photobacterium_phosphoreum_A12_bc58__testmultiplegenomes.RAST.CDS.2880 or Photobacterium_phosphoreum_A12_bc58__testmultiplegenomes.RAST.CDS.4080 or Photobacterium_phosphoreum_A12_bc58__testmultiplegenomes.RAST.CDS.4079) or (Photobacterium_phosphoreum_A12_bc58__testmultiplegenomes.RAST.CDS.3058 or Photobacterium_phosphoreum_A12_bc58__testmultiplegenomes.RAST.CDS.4460 or Photobacterium_phosphoreum_A12_bc58__testmultiplegenomes.RAST.CDS.3060 or Photobacterium_phosphoreum_A12_bc58__testmultiplegenomes.RAST.CDS.4459 or Photobacterium_phosphoreum_A12_bc58__testmultiplegenomes.RAST.CDS.3059)

55. 3-oxoacyl-[acyl-carrier-protein] synthase (n-C14:0) (3OAS140), EC 2.3.1.86
   Dodecanoyl-ACP (n-C12:0ACP) + H+ + Malonyl-[acyl-carrier protein] -> 3-Oxotetradecanoyl-[acyl-carrier protein] + acyl carrier protein + CO2  (cytosol)
   Genes: Photobacterium_phosphoreum_A12_bc58__testmultiplegenomes.RAST.CDS.3101 or (Photobacterium_phosphoreum_A12_bc58__testmultiplegenomes.RAST.CDS.3517 or Photobacterium_phosphoreum_A12_bc58__testmultiplegenomes.RAST.CDS.2879) or Photobacterium_phosphoreum_A12_bc58__testmultiplegenomes.RAST.CDS.4068 or Photobacterium_phosphoreum_A12_bc58__testmultiplegenomes.RAST.CDS.4083

56. 3-oxoacyl-[acyl-carrier-protein] reductase (n-C14:0) (3OAR140), EC 1.1.1.100, 2.3.1.-, 2.3.1.85
   3-Oxotetradecanoyl-[acyl-carrier protein] + H+ + NADPH <-> (R)-3-Hydroxytetradecanoyl-[acyl-carrier protein] + NADP+  (cytosol)
   Genes: Photobacterium_phosphoreum_A12_bc58__testmultiplegenomes.RAST.CDS.2881 or Photobacterium_phosphoreum_A12_bc58__testmultiplegenomes.RAST.CDS.2882

57. 3-hydroxyacyl-[acyl-carrier-protein] dehydratase (n-C14:0) (3HAD140), EC 2.3.1.-, 2.3.1.85, 2.3.1.86
   (R)-3-Hydroxytetradecanoyl-[acyl-carrier protein] -> H2O + trans-Tetradec-2-enoyl-[acyl-carrier protein]  (cytosol)
   Genes: Photobacterium_phosphoreum_A12_bc58__testmultiplegenomes.RAST.CDS.2332 or Photobacterium_phosphoreum_A12_bc58__testmultiplegenomes.RAST.CDS.2333

58. enoyl-[acyl-carrier-protein] reductase (NADH) (n-C14:0) (EAR140x), EC 2.3.1.-
   H+ + NADH + trans-Tetradec-2-enoyl-[acyl-carrier protein] -> Myristoyl-ACP (n-C14:0ACP) + NAD+  (cytosol)
   Genes: Photobacterium_phosphoreum_A12_bc58__testmultiplegenomes.RAST.CDS.1868

59. 3-oxoacyl-[acyl-carrier-protein] synthase (n-C16:0) (3OAS160), EC 2.3.1.86
   H+ + Malonyl-[acyl-carrier protein] + Myristoyl-ACP (n-C14:0ACP) -> 3-Oxohexadecanoyl-[acyl-carrier protein] + acyl carrier protein + CO2  (cytosol)
   Genes: Photobacterium_phosphoreum_A12_bc58__testmultiplegenomes.RAST.CDS.3101 or (Photobacterium_phosphoreum_A12_bc58__testmultiplegenomes.RAST.CDS.4064 or Photobacterium_phosphoreum_A12_bc58__testmultiplegenomes.RAST.CDS.4065) or (Photobacterium_phosphoreum_A12_bc58__testmultiplegenomes.RAST.CDS.2879 or Photobacterium_phosphoreum_A12_bc58__testmultiplegenomes.RAST.CDS.3517) or Photobacterium_phosphoreum_A12_bc58__testmultiplegenomes.RAST.CDS.4068 or Photobacterium_phosphoreum_A12_bc58__testmultiplegenomes.RAST.CDS.4083

60. 3-oxoacyl-[acyl-carrier-protein] reductase (n-C16:0) (3OAR160), EC 1.1.1.100, 2.3.1.-, 2.3.1.85
   3-Oxohexadecanoyl-[acyl-carrier protein] + H+ + NADPH <-> R-3-hydroxypalmitoyl-[acyl-carrier protein] + NADP+  (cytosol)
   Genes: Photobacterium_phosphoreum_A12_bc58__testmultiplegenomes.RAST.CDS.4066 or (Photobacterium_phosphoreum_A12_bc58__testmultiplegenomes.RAST.CDS.2882 or Photobacterium_phosphoreum_A12_bc58__testmultiplegenomes.RAST.CDS.2881)

61. 3-hydroxyacyl-[acyl-carrier-protein] dehydratase (n-C16:0) (3HAD160), EC 2.3.1.-, 2.3.1.85, 2.3.1.86
   R-3-hydroxypalmitoyl-[acyl-carrier protein] -> H2O + trans-Hexadec-2-enoyl-[acyl-carrier protein]  (cytosol)
   Genes: (Photobacterium_phosphoreum_A12_bc58__testmultiplegenomes.RAST.CDS.3354 or Photobacterium_phosphoreum_A12_bc58__testmultiplegenomes.RAST.CDS.3353) or (Photobacterium_phosphoreum_A12_bc58__testmultiplegenomes.RAST.CDS.2333 or Photobacterium_phosphoreum_A12_bc58__testmultiplegenomes.RAST.CDS.2332)

62. enoyl-[acyl-carrier-protein] reductase (NADH) (n-C16:0) (EAR160x), EC 1.3.1.9
   H+ + NADH + trans-Hexadec-2-enoyl-[acyl-carrier protein] -> NAD+ + Palmitoyl-ACP (n-C16:0ACP)  (cytosol)
   Genes: Photobacterium_phosphoreum_A12_bc58__testmultiplegenomes.RAST.CDS.1868

63. acyl-[acyl-carrier-protein] synthetase  (n-C10:0) (AACPS8), EC 6.2.1.20
   acyl carrier protein + ATP + Decanoate (n-C10:0) -> AMP + Decanoyl-ACP (n-C10:0ACP) + Diphosphate  (cytosol)
   Genes: (Photobacterium_phosphoreum_A12_bc58__testmultiplegenomes.RAST.CDS.3059 or Photobacterium_phosphoreum_A12_bc58__testmultiplegenomes.RAST.CDS.4459 or Photobacterium_phosphoreum_A12_bc58__testmultiplegenomes.RAST.CDS.3060 or Photobacterium_phosphoreum_A12_bc58__testmultiplegenomes.RAST.CDS.4460 or Photobacterium_phosphoreum_A12_bc58__testmultiplegenomes.RAST.CDS.3058) or (Photobacterium_phosphoreum_A12_bc58__testmultiplegenomes.RAST.CDS.4079 or Photobacterium_phosphoreum_A12_bc58__testmultiplegenomes.RAST.CDS.4080 or Photobacterium_phosphoreum_A12_bc58__testmultiplegenomes.RAST.CDS.2880)

64. 3-oxoacyl-[acyl-carrier-protein] synthase (n-C12:0) (3OAS120), EC 2.3.1.86
   Decanoyl-ACP (n-C10:0ACP) + H+ + Malonyl-[acyl-carrier protein] -> 3-Oxododecanoyl-[acyl-carrier protein] + acyl carrier protein + CO2  (cytosol)
   Genes: Photobacterium_phosphoreum_A12_bc58__testmultiplegenomes.RAST.CDS.3101 or (Photobacterium_phosphoreum_A12_bc58__testmultiplegenomes.RAST.CDS.2879 or Photobacterium_phosphoreum_A12_bc58__testmultiplegenomes.RAST.CDS.3517) or Photobacterium_phosphoreum_A12_bc58__testmultiplegenomes.RAST.CDS.4068 or Photobacterium_phosphoreum_A12_bc58__testmultiplegenomes.RAST.CDS.4083

65. 3-oxoacyl-[acyl-carrier-protein] reductase (n-C12:0) (3OAR120), EC 1.1.1.100, 2.3.1.-, 2.3.1.85
   3-Oxododecanoyl-[acyl-carrier protein] + H+ + NADPH <-> (R)-3-Hydroxydodecanoyl-[acyl-carrier protein] + NADP+  (cytosol)
   Genes: Photobacterium_phosphoreum_A12_bc58__testmultiplegenomes.RAST.CDS.2881 or Photobacterium_phosphoreum_A12_bc58__testmultiplegenomes.RAST.CDS.2882

66. 3-hydroxyacyl-[acyl-carrier-protein] dehydratase (n-C12:0) (3HAD120), EC 2.3.1.-, 2.3.1.85, 2.3.1.86
   (R)-3-Hydroxydodecanoyl-[acyl-carrier protein] -> H2O + trans-Dodec-2-enoyl-[acyl-carrier protein]  (cytosol)
   Genes: (Photobacterium_phosphoreum_A12_bc58__testmultiplegenomes.RAST.CDS.3354 or Photobacterium_phosphoreum_A12_bc58__testmultiplegenomes.RAST.CDS.3353) or (Photobacterium_phosphoreum_A12_bc58__testmultiplegenomes.RAST.CDS.2332 or Photobacterium_phosphoreum_A12_bc58__testmultiplegenomes.RAST.CDS.2333)

67. enoyl-[acyl-carrier-protein] reductase (NADH) (n-C12:0) (EAR120x), EC 2.3.1.-
   H+ + NADH + trans-Dodec-2-enoyl-[acyl-carrier protein] -> Dodecanoyl-ACP (n-C12:0ACP) + NAD+  (cytosol)
   Genes: Photobacterium_phosphoreum_A12_bc58__testmultiplegenomes.RAST.CDS.1868

68. acyl-[acyl-carrier-protein] synthetase  (n-C8:0) (AACPS9), EC 6.2.1.
   acyl carrier protein + ATP + octanoate (n-C8:0) -> AMP + Octanoyl-ACP (n-C8:0ACP) + Diphosphate  (cytosol)
   Genes: Photobacterium_phosphoreum_A12_bc58__testmultiplegenomes.RAST.CDS.3059 or Photobacterium_phosphoreum_A12_bc58__testmultiplegenomes.RAST.CDS.3060 or Photobacterium_phosphoreum_A12_bc58__testmultiplegenomes.RAST.CDS.4459 or Photobacterium_phosphoreum_A12_bc58__testmultiplegenomes.RAST.CDS.4460 or Photobacterium_phosphoreum_A12_bc58__testmultiplegenomes.RAST.CDS.3058

69. 3-oxoacyl-[acyl-carrier-protein] synthase (n-C10:0) (3OAS100), EC 2.3.1.86
   H+ + Malonyl-[acyl-carrier protein] + Octanoyl-ACP (n-C8:0ACP) -> 3-Oxodecanoyl-[acyl-carrier protein] + acyl carrier protein + CO2  (cytosol)
   Genes: Photobacterium_phosphoreum_A12_bc58__testmultiplegenomes.RAST.CDS.3101 or (Photobacterium_phosphoreum_A12_bc58__testmultiplegenomes.RAST.CDS.3517 or Photobacterium_phosphoreum_A12_bc58__testmultiplegenomes.RAST.CDS.2879) or Photobacterium_phosphoreum_A12_bc58__testmultiplegenomes.RAST.CDS.4068 or Photobacterium_phosphoreum_A12_bc58__testmultiplegenomes.RAST.CDS.4083

70. 3-oxoacyl-[acyl-carrier-protein] reductase (n-C10:0) (3OAR100), EC 1.1.1.100, 2.3.1.-, 2.3.1.85
   3-Oxodecanoyl-[acyl-carrier protein] + H+ + NADPH <-> (R)-3-Hydroxydecanoyl-[acyl-carrier protein] + NADP+  (cytosol)
   Genes: Photobacterium_phosphoreum_A12_bc58__testmultiplegenomes.RAST.CDS.4066 or (Photobacterium_phosphoreum_A12_bc58__testmultiplegenomes.RAST.CDS.2882 or Photobacterium_phosphoreum_A12_bc58__testmultiplegenomes.RAST.CDS.2881)

71. 3-hydroxyacyl-[acyl-carrier-protein] dehydratase (n-C10:0) (3HAD100), EC 2.3.1.-, 2.3.1.85, 2.3.1.86
   (R)-3-Hydroxydecanoyl-[acyl-carrier protein] -> H2O + trans-Dec-2-enoyl-[acyl-carrier protein]  (cytosol)
   Genes: Photobacterium_phosphoreum_A12_bc58__testmultiplegenomes.RAST.CDS.2332 or Photobacterium_phosphoreum_A12_bc58__testmultiplegenomes.RAST.CDS.2333

72. enoyl-[acyl-carrier-protein] reductase (NADH) (n-C10:0) (EAR100x), EC 2.3.1.-
   H+ + NADH + trans-Dec-2-enoyl-[acyl-carrier protein] -> Decanoyl-ACP (n-C10:0ACP) + NAD+  (cytosol)
   Genes: Photobacterium_phosphoreum_A12_bc58__testmultiplegenomes.RAST.CDS.1868

73. 3-oxoacyl-[acyl-carrier-protein] reductase (n-C4:0) (3OAR40), EC 1.1.1.100
   Acetoacetyl-ACP + H+ + NADPH <-> (3R)-3-Hydroxyacyl-[acyl-carrier protein] + NADP+  (cytosol)
   Genes: Photobacterium_phosphoreum_A12_bc58__testmultiplegenomes.RAST.CDS.4066 or (Photobacterium_phosphoreum_A12_bc58__testmultiplegenomes.RAST.CDS.2881 or Photobacterium_phosphoreum_A12_bc58__testmultiplegenomes.RAST.CDS.2882)

74. 3-hydroxyacyl-[acyl-carrier-protein] dehydratase (n-C4:0) (3HAD40), EC 4.2.1.58
   (3R)-3-Hydroxyacyl-[acyl-carrier protein] -> But-2-enoyl-[acyl-carrier protein] + H2O  (cytosol)
   Genes: Photobacterium_phosphoreum_A12_bc58__testmultiplegenomes.RAST.CDS.2333 or Photobacterium_phosphoreum_A12_bc58__testmultiplegenomes.RAST.CDS.2332

75. enoyl-[acyl-carrier-protein] reductase (NADH) (n-C4:0) (EAR40x), EC 2.3.1.-
   But-2-enoyl-[acyl-carrier protein] + H+ + NADH -> Butyryl-ACP (n-C4:0ACP) + NAD+  (cytosol)
   Genes: Photobacterium_phosphoreum_A12_bc58__testmultiplegenomes.RAST.CDS.1868

76. 3-oxoacyl-[acyl-carrier-protein] synthase (n-C6:0) (3OAS60), EC 2.3.1.86
   Butyryl-ACP (n-C4:0ACP) + H+ + Malonyl-[acyl-carrier protein] -> 3-Oxohexanoyl-[acyl-carrier protein] + acyl carrier protein + CO2  (cytosol)
   Genes: Photobacterium_phosphoreum_A12_bc58__testmultiplegenomes.RAST.CDS.3101 or (Photobacterium_phosphoreum_A12_bc58__testmultiplegenomes.RAST.CDS.4064 or Photobacterium_phosphoreum_A12_bc58__testmultiplegenomes.RAST.CDS.4065) or (Photobacterium_phosphoreum_A12_bc58__testmultiplegenomes.RAST.CDS.3517 or Photobacterium_phosphoreum_A12_bc58__testmultiplegenomes.RAST.CDS.2879) or Photobacterium_phosphoreum_A12_bc58__testmultiplegenomes.RAST.CDS.4068 or Photobacterium_phosphoreum_A12_bc58__testmultiplegenomes.RAST.CDS.4083

77. 3-oxoacyl-[acyl-carrier-protein] reductase (n-C6:0) (3OAR60), EC 1.1.1.100, 2.3.1.-, 2.3.1.85
   3-Oxohexanoyl-[acyl-carrier protein] + H+ + NADPH <-> (R)-3-Hydroxyhexanoyl-[acyl-carrier protein] + NADP+  (cytosol)
   Genes: Photobacterium_phosphoreum_A12_bc58__testmultiplegenomes.RAST.CDS.4066 or (Photobacterium_phosphoreum_A12_bc58__testmultiplegenomes.RAST.CDS.2881 or Photobacterium_phosphoreum_A12_bc58__testmultiplegenomes.RAST.CDS.2882)

78. 3-hydroxyacyl-[acyl-carrier-protein] dehydratase (n-C6:0) (3HAD60), EC 2.3.1.-, 2.3.1.85, 2.3.1.86
   (R)-3-Hydroxyhexanoyl-[acyl-carrier protein] -> H2O + trans-Hex-2-enoyl-[acyl-carrier protein]  (cytosol)
   Genes: (Photobacterium_phosphoreum_A12_bc58__testmultiplegenomes.RAST.CDS.3353 or Photobacterium_phosphoreum_A12_bc58__testmultiplegenomes.RAST.CDS.3354) or (Photobacterium_phosphoreum_A12_bc58__testmultiplegenomes.RAST.CDS.2333 or Photobacterium_phosphoreum_A12_bc58__testmultiplegenomes.RAST.CDS.2332)

79. enoyl-[acyl-carrier-protein] reductase (NADH) (n-C6:0) (EAR60x), EC 2.3.1.-
   H+ + NADH + trans-Hex-2-enoyl-[acyl-carrier protein] -> Hexanoyl-ACP (n-C6:0ACP) + NAD+  (cytosol)
   Genes: Photobacterium_phosphoreum_A12_bc58__testmultiplegenomes.RAST.CDS.1868

80. 3-oxoacyl-[acyl-carrier-protein] synthase (n-C8:0) (3OAS80), EC 2.3.1.86
   H+ + Hexanoyl-ACP (n-C6:0ACP) + Malonyl-[acyl-carrier protein] -> 3-Oxooctanoyl-[acyl-carrier protein] + acyl carrier protein + CO2  (cytosol)
   Genes: Photobacterium_phosphoreum_A12_bc58__testmultiplegenomes.RAST.CDS.3101 or (Photobacterium_phosphoreum_A12_bc58__testmultiplegenomes.RAST.CDS.4065 or Photobacterium_phosphoreum_A12_bc58__testmultiplegenomes.RAST.CDS.4064) or (Photobacterium_phosphoreum_A12_bc58__testmultiplegenomes.RAST.CDS.3517 or Photobacterium_phosphoreum_A12_bc58__testmultiplegenomes.RAST.CDS.2879) or Photobacterium_phosphoreum_A12_bc58__testmultiplegenomes.RAST.CDS.4068 or Photobacterium_phosphoreum_A12_bc58__testmultiplegenomes.RAST.CDS.4083

81. 3-oxoacyl-[acyl-carrier-protein] reductase (n-C8:0) (3OAR80), EC 1.1.1.100, 2.3.1.-, 2.3.1.85
   3-Oxooctanoyl-[acyl-carrier protein] + H+ + NADPH <-> (R)-3-Hydroxyoctanoyl-[acyl-carrier protein] + NADP+  (cytosol)
   Genes: Photobacterium_phosphoreum_A12_bc58__testmultiplegenomes.RAST.CDS.4066 or (Photobacterium_phosphoreum_A12_bc58__testmultiplegenomes.RAST.CDS.2881 or Photobacterium_phosphoreum_A12_bc58__testmultiplegenomes.RAST.CDS.2882)

82. 3-hydroxyacyl-[acyl-carrier-protein] dehydratase (n-C8:0) (3HAD80), EC 2.3.1.-, 2.3.1.85, 2.3.1.86
   (R)-3-Hydroxyoctanoyl-[acyl-carrier protein] -> H2O + trans-Oct-2-enoyl-[acyl-carrier protein]  (cytosol)
   Genes: (Photobacterium_phosphoreum_A12_bc58__testmultiplegenomes.RAST.CDS.3353 or Photobacterium_phosphoreum_A12_bc58__testmultiplegenomes.RAST.CDS.3354) or (Photobacterium_phosphoreum_A12_bc58__testmultiplegenomes.RAST.CDS.2332 or Photobacterium_phosphoreum_A12_bc58__testmultiplegenomes.RAST.CDS.2333)

83. enoyl-[acyl-carrier-protein] reductase (NADH) (n-C8:0) (EAR80x), EC 2.3.1.-
   H+ + NADH + trans-Oct-2-enoyl-[acyl-carrier protein] -> NAD+ + Octanoyl-ACP (n-C8:0ACP)  (cytosol)
   Genes: Photobacterium_phosphoreum_A12_bc58__testmultiplegenomes.RAST.CDS.1868